Pantothenate/CoA biosynthesis in Mycolicibacterium smegmatis MC2 155

Genome GCF_000015005.1 (Actinomycetota); 8 of 13 orthologous groups present.

- PanB, Ketopantoate hydroxymethyltransferase (COG0413; EC 2.1.2.11): MSMEG_RS20805 (WP_011729713.1, 287 aa)
  (6R)-5,10-methylene-5,6,7,8-tetrahydrofolate + 3-methyl-2-oxobutanoate + H2O = 2-dehydropantoate + (6S)-5,6,7,8-tetrahydrofolate
- PanE, Ketopantoate reductase (COG1893; EC 1.1.1.169): MSMEG_RS00755 (WP_003891485.1, 337 aa), MSMEG_RS14170 (WP_011728687.1, 333 aa), MSMEG_RS30745 (WP_011731241.1, 340 aa)
  (R)-pantoate + NADP(+) = 2-dehydropantoate + NADPH + H(+)
- PanD, Aspartate 1-decarboxylase (COG0853; EC 4.1.1.11): MSMEG_RS00100 (WP_011726613.1, 136 aa)
  L-aspartate + H(+) = beta-alanine + CO2
- GadA, Aspartate 1-decarboxylase (COG0076; EC 4.1.1.11): MSMEG_RS07695 (WP_011727746.1, 459 aa), MSMEG_RS17030 (WP_011729117.1, 465 aa)
  L-aspartate + H(+) = beta-alanine + CO2
- PanC, Pantothenate synthetase (pantoate--beta-alanine ligase, AMP-forming) (COG0414; EC 6.3.2.1): MSMEG_RS29410 (WP_011731036.1, 314 aa)
  (R)-pantoate + beta-alanine + ATP = (R)-pantothenate + AMP + diphosphate + H(+)
- CoaA, Pantothenate kinase (COG1072; EC 2.7.1.33): MSMEG_RS25315 (WP_011730417.1, 312 aa), MSMEG_RS32780 (WP_011731541.1, 216 aa)
  (R)-pantothenate + ATP = (R)-4'-phosphopantothenate + ADP + H(+)
- CoaBC, Phosphopantothenoylcysteine synthetase (COG0452; EC 4.1.1.36;EC 6.3.2.5): MSMEG_RS14830 (WP_011728784.1, 414 aa)
  N-[(R)-4-phosphopantothenoyl]-L-cysteine + H(+) = (R)-4'-phosphopantetheine + CO2; (R)-4'-phosphopantothenate + L-cysteine + CTP = N-[(R)-4-phosphopantothenoyl]-L-cysteine + CMP + diphosphate + H(+)
- CoaD, Phosphopantetheine adenylyltransferase (COG0669; EC 2.7.7.3): MSMEG_RS11700 (WP_011728327.1, 158 aa)
  (R)-4'-phosphopantetheine + ATP + H(+) = 3'-dephospho-CoA + diphosphate
Not found in this genome: aPPS (COG1701), PanK (COG5146), PoK (COG1829), CAB4 (COG1019), CoaE (COG0237)
